A KEGG organism pathway
Organism: Methylobacillus flagellatus (Prokaryotes > Bacteria > Betaproteobacteria > Methylobacillus)
Projected from a reference pathway through KEGG orthologs, so not all of it need apply to this organism.

Reaction sequence 1 (genes listed for only part of it):
1) GTP => Formamidopyrimidine nucleoside triphosphate. GTP + H2O <=> Formamidopyrimidine nucleoside triphosphate (R00428, EC 3.5.4.16). Catalysed by GTP cyclohydrolase IB: Mfla_2134.
2) Formamidopyrimidine nucleoside triphosphate => 2,5-Diaminopyrimidine nucleoside triphosphate. Formamidopyrimidine nucleoside triphosphate + H2O <=> 2,5-Diaminopyrimidine nucleoside triphosphate + Formate (R05046, EC 3.5.4.16). Catalysed by GTP cyclohydrolase IB: Mfla_2134.
3) 2,5-Diaminopyrimidine nucleoside triphosphate <=> 2,5-Diamino-6-(5'-triphosphoryl-3',4'-trihydroxy-2'-oxopentyl)-amino-4-oxopyrimidine (R05048, EC 3.5.4.16). Catalysed by GTP cyclohydrolase IB: Mfla_2134.
4) 2,5-Diamino-6-(5'-triphosphoryl-3',4'-trihydroxy-2'-oxopentyl)-amino-4-oxopyrimidine => 7,8-Dihydroneopterin 3'-triphosphate. 7,8-Dihydroneopterin 3'-triphosphate + H2O <=> 2,5-Diamino-6-(5'-triphosphoryl-3',4'-trihydroxy-2'-oxopentyl)-amino-4-oxopyrimidine (R04639, EC 3.5.4.16). Catalysed by GTP cyclohydrolase IB: Mfla_2134.
5) 7,8-Dihydroneopterin 3'-triphosphate => Dihydroneopterin phosphate. 7,8-Dihydroneopterin 3'-triphosphate + H2O <=> Dihydroneopterin phosphate + Diphosphate (R04638, EC 3.6.1.67). Catalysed by dihydroneopterin triphosphate diphosphatase: Mfla_2382.
6) Dihydroneopterin phosphate => 7,8-Dihydroneopterin. Reaction R04621. No gene is listed for this step.
  Alternative to steps 5-6: 7,8-Dihydroneopterin 3'-triphosphate => 7,8-Dihydroneopterin. 7,8-Dihydroneopterin 3'-triphosphate + 3 H2O <=> 7,8-Dihydroneopterin + 3 Orthophosphate (R04620, EC 3.1.3.1). Catalysed by alkaline phosphatase: Mfla_1206, Mfla_0451.
7) 7,8-Dihydroneopterin => 6-(Hydroxymethyl)-7,8-dihydropterin. 7,8-Dihydroneopterin <=> Glycolaldehyde + 6-(Hydroxymethyl)-7,8-dihydropterin (R03504, EC 4.1.2.25). Catalysed by 7,8-dihydroneopterin aldolase/epimerase/oxygenase: Mfla_2328.
8) 6-(Hydroxymethyl)-7,8-dihydropterin => 6-Hydroxymethyl-7,8-dihydropterin diphosphate. ATP + 6-(Hydroxymethyl)-7,8-dihydropterin <=> AMP + 6-Hydroxymethyl-7,8-dihydropterin diphosphate (R03503, EC 2.7.6.3). Catalysed by 2-amino-4-hydroxy-6-hydroxymethyldihydropteridine diphosphokinase: Mfla_0599.
9) From the product of step 7: 6-(Hydroxymethyl)-7,8-dihydropterin => Dihydropteroate. 6-(Hydroxymethyl)-7,8-dihydropterin + 4-Aminobenzoate <=> Dihydropteroate + H2O (R03066, EC 2.5.1.15). Catalysed by dihydropteroate synthase: Mfla_0784.
10) From the product of step 8: 6-Hydroxymethyl-7,8-dihydropterin diphosphate => Dihydropteroate. 6-Hydroxymethyl-7,8-dihydropterin diphosphate + 4-Aminobenzoate <=> Diphosphate + Dihydropteroate (R03067, EC 2.5.1.15). Catalysed by dihydropteroate synthase: Mfla_0784.
11) Dihydropteroate => Dihydrofolate. ATP + Dihydropteroate + L-Glutamate <=> ADP + Orthophosphate + Dihydrofolate (R02237, EC 6.3.2.12, 6.3.2.17). Catalysed by dihydrofolate synthase / folylpolyglutamate synthase: Mfla_1695.
12) Dihydrofolate <=> Tetrahydrofolate. Tetrahydrofolate + NAD+ <=> Dihydrofolate + NADH + H+ (R00936, EC 1.5.1.3). Catalysed by dihydrofolate reductase: Mfla_0914, Mfla_1058. Alternatively: Tetrahydrofolate + NADP+ <=> Dihydrofolate + NADPH + H+ (R00939, EC 1.5.1.3). Catalysed by dihydrofolate reductase: Mfla_0914, Mfla_1058.

Reaction sequence 2:
1) GTP => Formamidopyrimidine nucleoside triphosphate. Reaction R00428 (Mfla_2134), as in step 1 of reaction sequence 1.
2) Formamidopyrimidine nucleoside triphosphate => 2,5-Diaminopyrimidine nucleoside triphosphate. Reaction R05046 (Mfla_2134), as in step 2 of reaction sequence 1.
3) 2,5-Diaminopyrimidine nucleoside triphosphate => 2,5-Diamino-6-(5'-triphosphoryl-3',4'-trihydroxy-2'-oxopentyl)-amino-4-oxopyrimidine. Reaction R05048 (Mfla_2134), as in step 3 of reaction sequence 1.
4) 2,5-Diamino-6-(5'-triphosphoryl-3',4'-trihydroxy-2'-oxopentyl)-amino-4-oxopyrimidine => 7,8-Dihydroneopterin 3'-triphosphate. Reaction R04639 (Mfla_2134), as in step 4 of reaction sequence 1.
5) 7,8-Dihydroneopterin 3'-triphosphate => 6-Carboxy-5,6,7,8-tetrahydropterin. 7,8-Dihydroneopterin 3'-triphosphate + H2O <=> 6-Carboxy-5,6,7,8-tetrahydropterin + Acetaldehyde + Triphosphate (R09959, EC 4.1.2.50). Catalysed by 6-pyruvoyltetrahydropterin/6-carboxytetrahydropterin synthase: Mfla_1477.
6) 6-Carboxy-5,6,7,8-tetrahydropterin => 7-Carboxy-7-carbaguanine. 6-Carboxy-5,6,7,8-tetrahydropterin <=> 7-Carboxy-7-carbaguanine + Ammonia (R10002, EC 4.3.99.3). Catalysed by 7-carboxy-7-deazaguanine synthase: Mfla_2336.
7) 7-Carboxy-7-carbaguanine => 7-Cyano-7-carbaguanine. 2 ATP + Ammonia + 7-Carboxy-7-carbaguanine <=> 2 AMP + 2 Diphosphate + 7-Cyano-7-carbaguanine (R09978, EC 6.3.4.20). Catalysed by 7-cyano-7-deazaguanine synthase: Mfla_2335.
8) 7-Cyano-7-carbaguanine => 7-Aminomethyl-7-carbaguanine. 7-Aminomethyl-7-carbaguanine + 2 NADP+ <=> 7-Cyano-7-carbaguanine + 2 NADPH + 2 H+ (R07605, EC 1.7.1.13). Catalysed by 7-cyano-7-deazaguanine reductase: Mfla_1400.

Reaction sequence 3:
1) GTP => (8S)-3',8-Cyclo-7,8-dihydroguanosine 5'-triphosphate. GTP + S-Adenosyl-L-methionine + Reduced acceptor <=> (8S)-3',8-Cyclo-7,8-dihydroguanosine 5'-triphosphate + 5'-Deoxyadenosine + L-Methionine + Acceptor (R09394, EC 4.1.99.22). Catalysed by GTP 3',8-cyclase: Mfla_2294, Mfla_0560.
2) (8S)-3',8-Cyclo-7,8-dihydroguanosine 5'-triphosphate => Precursor Z. (8S)-3',8-Cyclo-7,8-dihydroguanosine 5'-triphosphate + H2O <=> Precursor Z + Diphosphate (R11372, EC 4.6.1.17). Catalysed by cyclic pyranopterin monophosphate synthase: Mfla_0199.
3) Precursor Z => Molybdopterin. Precursor Z + 2 Thiocarboxy-[sulfur-carrier protein] <=> Molybdopterin + 2 Sulfur-carrier protein (R09395, EC 2.8.1.12). Catalysed by molybdopterin synthase catalytic subunit: Mfla_1263.
4) Molybdopterin => Adenylated molybdopterin. ATP + Molybdopterin <=> Diphosphate + Adenylated molybdopterin (R09726, EC 2.7.7.75). Catalysed by molybdopterin adenylyltransferase: Mfla_0574.
5) Adenylated molybdopterin => Molybdoenzyme molybdenum cofactor. Adenylated molybdopterin + Molybdate <=> Molybdoenzyme molybdenum cofactor + AMP + H2O (R09735, EC 2.10.1.1). Catalysed by molybdopterin molybdotransferase: Mfla_2297.

Further reactions:
  GTP => 2,5-Diamino-6-(5-phospho-D-ribosylamino)pyrimidin-4(3H)-one. GTP + 4 H2O <=> Formate + 2,5-Diamino-6-(5-phospho-D-ribosylamino)pyrimidin-4(3H)-one + 2 Orthophosphate (R00425, EC 3.5.4.25). Catalysed by GTP cyclohydrolase II: Mfla_1358; 3,4-dihydroxy 2-butanone 4-phosphate synthase / GTP cyclohydrolase II: Mfla_2098.
  7,8-Dihydroneopterin 3'-triphosphate => 6-Pyruvoyltetrahydropterin. 7,8-Dihydroneopterin 3'-triphosphate <=> 6-Pyruvoyltetrahydropterin + Triphosphate (R04286, EC 4.2.3.12). Catalysed by 6-pyruvoyltetrahydropterin/6-carboxytetrahydropterin synthase: Mfla_1477.
  7,8-Dihydroneopterin => 7,8-Dihydroxanthopterin. 7,8-Dihydroneopterin + Oxygen <=> 7,8-Dihydroxanthopterin + Formate + Glycolaldehyde (R11037, EC 1.13.11.81). Catalysed by 7,8-dihydroneopterin aldolase/epimerase/oxygenase: Mfla_2328.
  7,8-Dihydroneopterin <=> 7,8-Dihydromonapterin (R11073, EC 5.1.99.8). Catalysed by 7,8-dihydroneopterin aldolase/epimerase/oxygenase: Mfla_2328.
  Dihydrofolate <=> Folate. Dihydrofolate + NAD+ <=> Folate + NADH + H+ (R02235, EC 1.5.1.3). Catalysed by dihydrofolate reductase: Mfla_0914, Mfla_1058.
  Folate => Tetrahydrofolate. Tetrahydrofolate + 2 NAD+ <=> Folate + 2 NADH + 2 H+ (R00937, EC 1.5.1.3). Catalysed by dihydrofolate reductase: Mfla_0914, Mfla_1058.
  Tetrahydrofolate <=> THF-L-glutamate. ATP + Tetrahydrofolate + L-Glutamate <=> ADP + Orthophosphate + THF-L-glutamate (R00942, EC 6.3.2.17). Catalysed by dihydrofolate synthase / folylpolyglutamate synthase: Mfla_1695.
  Folate => Tetrahydrofolate. Tetrahydrofolate + 2 NADP+ <=> Folate + 2 NADPH + 2 H+ (R00940, EC 1.5.1.3). Catalysed by dihydrofolate reductase: Mfla_0914, Mfla_1058.
  Dihydrofolate <=> Folate. Dihydrofolate + NADP+ <=> Folate + NADPH + H+ (R02236, EC 1.5.1.3). Catalysed by dihydrofolate reductase: Mfla_0914, Mfla_1058.
  4a-Hydroxytetrahydrobiopterin => Dihydrobiopterin. 4a-Hydroxytetrahydrobiopterin <=> Dihydrobiopterin + H2O (R04734, EC 4.2.1.96). Catalysed by 4a-hydroxytetrahydrobiopterin dehydratase: Mfla_1646.
  7,8-Dihydrobiopterin => Tetrahydrobiopterin. Tetrahydrobiopterin + NADP+ <=> 7,8-Dihydrobiopterin + NADPH + H+ (R11765, EC 1.5.1.3, 1.5.1.33). Catalysed by dihydrofolate reductase: Mfla_0914, Mfla_1058; pteridine reductase: Mfla_0229.
  Molybdoenzyme molybdenum cofactor => Guanylyl molybdenum cofactor. Molybdoenzyme molybdenum cofactor + GTP <=> Guanylyl molybdenum cofactor + Diphosphate (R11581, EC 2.7.7.77). Catalysed by molybdenum cofactor guanylyltransferase: Mfla_2295.
  Molybdoenzyme molybdenum cofactor => Cytidylyl molybdenum cofactor. Molybdoenzyme molybdenum cofactor + CTP <=> Cytidylyl molybdenum cofactor + Diphosphate (R11582, EC 2.7.7.76). Catalysed by molybdenum cofactor cytidylyltransferase: Mfla_2617.
  Chorismate => 4-Amino-4-deoxychorismate. Chorismate + L-Glutamine <=> 4-Amino-4-deoxychorismate + L-Glutamate (R01716, EC 2.6.1.85). Catalysed by para-aminobenzoate synthetase component I: Mfla_1648.
  4-Amino-4-deoxychorismate => 4-Aminobenzoate. 4-Amino-4-deoxychorismate <=> 4-Aminobenzoate + Pyruvate (R05553, EC 4.1.3.38). Catalysed by 4-amino-4-deoxychorismate lyase: Mfla_1502.
  Biopterin => Tetrahydrobiopterin. Tetrahydrobiopterin + 2 NADP+ <=> Biopterin + 2 NADPH + 2 H+ (R01812, EC 1.5.1.33). Catalysed by pteridine reductase: Mfla_0229.
  5,6,7,8-Tetrahydromethanopterin => Tetrahydrosarcinapterin. ATP + 5,6,7,8-Tetrahydromethanopterin + L-Glutamate <=> ADP + Orthophosphate + Tetrahydrosarcinapterin (R09594, EC 6.3.2.33). Catalysed by tetrahydromethanopterin:alpha-L-glutamate ligase: Mfla_1657.
  7,8-Dihydromethanopterin => 5,6,7,8-Tetrahydromethanopterin. 5,6,7,8-Tetrahydromethanopterin + Acceptor <=> 7,8-Dihydromethanopterin + Reduced acceptor (R10802, EC 1.5.99.15). Catalysed by dihydromethanopterin reductase (acceptor): Mfla_1582.
  5-Phospho-alpha-D-ribose 1-diphosphate + 4-Hydroxybenzoate => 4-(beta-D-Ribofuranosyl)phenol 5'-phosphate. 5-Phospho-alpha-D-ribose 1-diphosphate + 4-Hydroxybenzoate <=> 4-(beta-D-Ribofuranosyl)phenol 5'-phosphate + CO2 + Diphosphate (R11102, EC 2.4.2.54). Catalysed by beta-ribofuranosylaminobenzene 5'-phosphate synthase: Mfla_1661.
  Biopterin => 7,8-Dihydrobiopterin. 7,8-Dihydrobiopterin + NADP+ <=> Biopterin + NADPH + H+ (R12644, EC 1.5.1.33). Catalysed by pteridine reductase: Mfla_0229.
  THF-polyglutamate <=> THF-polyglutamate. ATP + THF-polyglutamate(n) + L-Glutamate <=> ADP + Orthophosphate + THF-polyglutamate(n+1) (R04241, EC 6.3.2.17). Catalysed by dihydrofolate synthase / folylpolyglutamate synthase: Mfla_1695.

The pathway described above: Folate biosynthesis - Methylobacillus flagellatus
KEGG pathway mfa00790
Class: Metabolism > Metabolism of cofactors and vitamins

Modules complete in this genome:
  Tetrahydrofolate biosynthesis, GTP => THF (M00126)
  Molybdenum cofactor biosynthesis, GTP => molybdenum cofactor (M00880)
  PreQ1 biosynthesis, GTP => 7-Aminomethyl-7-deazaguanine (M00988)
